# Pentose and glucuronate interconversions - Yersinia canariae
KEGG pathway yca00040
Organism: Yersinia canariae (Prokaryotes > Bacteria > Enterobacteria > Yersinia)
Derived from the reference map by orthology, which does not show that the pathway is active here.
Only part of this genome's gene assignments is listed here.
Class: Metabolism > Carbohydrate metabolism

[Reactions]
- D-Xylulose <=> D-Xylulose 5-phosphate. ATP + D-Xylulose <=> ADP + D-Xylulose 5-phosphate (R01639, EC 2.7.1.17). Catalysed by xylulokinase: xylB (F0T03_21425).
- D-Glucose 1-phosphate => UDP-glucose. UTP + D-Glucose 1-phosphate <=> Diphosphate + UDP-glucose (R00289, EC 2.7.7.9). Catalysed by UTP--glucose-1-phosphate uridylyltransferase: galU (F0T03_14215), galU (F0T03_14220).
- D-Glucuronate <=> D-Fructuronate (R01482, EC 5.3.1.12). Catalysed by glucuronate isomerase: uxaC (F0T03_19145).
- D-Mannonate <=> 2-Dehydro-3-deoxy-D-gluconate. D-Mannonate <=> 2-Dehydro-3-deoxy-D-gluconate + H2O (R05606, EC 4.2.1.8). Catalysed by mannonate dehydratase: uxuA (F0T03_08090).
- D-Galacturonate <=> D-Tagaturonate (R01983, EC 5.3.1.12). Catalysed by glucuronate isomerase: uxaC.
- 3-Dehydro-L-gulonate => 3-Dehydro-L-gulonate 6-phosphate. 3-Dehydro-L-gulonate + ATP <=> 3-Dehydro-L-gulonate 6-phosphate + ADP (R07127, EC 2.7.1.53). Catalysed by L-xylulokinase: F0T03_04745.
- L-Xylulose <=> L-Xylulose 5-phosphate. ATP + L-Xylulose <=> ADP + L-Xylulose 5-phosphate (R01901, EC 2.7.1.53). Catalysed by L-xylulokinase: F0T03_04745.
- D-Xylose <=> D-Xylulose (R01432, EC 5.3.1.5). Catalysed by xylose isomerase: xylA (F0T03_21420).
- Pectate => 4-(4-Deoxy-alpha-D-gluc-4-enuronosyl)-D-galacturonate. Pectate <=> 4-(4-Deoxy-alpha-D-gluc-4-enuronosyl)-D-galacturonate + Pectate (R02361, EC 4.2.2.2). Catalysed by pectate lyase: F0T03_21175.
- 5-Dehydro-4-deoxy-D-glucuronate <=> (4S)-4,6-Dihydroxy-2,5-dioxohexanoate (R04383, EC 5.3.1.17). Catalysed by 4-deoxy-L-threo-5-hexosulose-uronate ketol-isomerase: kduI (F0T03_09900).
- 2-Dehydro-3-deoxy-D-gluconate <=> (4S)-4,6-Dihydroxy-2,5-dioxohexanoate. 2-Dehydro-3-deoxy-D-gluconate + NAD+ <=> (4S)-4,6-Dihydroxy-2,5-dioxohexanoate + NADH + H+ (R01542, EC 1.1.1.127). Catalysed by 2-dehydro-3-deoxy-D-gluconate 5-dehydrogenase: kduD (F0T03_09895).
- D-Arabinose <=> D-Ribulose (R01577, EC 5.3.1.3). Catalysed by L-fucose/D-arabinose isomerase: fucI (F0T03_04800).
- D-Ribulose => D-Ribulose 1-phosphate. ATP + D-Ribulose <=> ADP + D-Ribulose 1-phosphate (R12695, EC 2.7.1.51). Catalysed by L-fuculokinase: fucK (F0T03_04795).
- D-Ribulose 1-phosphate <=> Glycerone phosphate + Glycolaldehyde (R12696, EC 4.1.2.17). Catalysed by L-fuculose-phosphate aldolase: F0T03_04810.
- L-Arabinose <=> L-Ribulose (R01761, EC 5.3.1.4). Catalysed by L-arabinose isomerase: araA (F0T03_11000).
- L-Ribulose 5-phosphate <=> L-Xylulose 5-phosphate (R03244, EC 5.1.3.22). Catalysed by L-ribulose-5-phosphate 3-epimerase: F0T03_04750.
